L-proline biosynthesis in Collybiopsis confluens

Class: Amino-acid biosynthesis. Proteins placed by automatic annotation (unreviewed entries).

Sub-pathway: L-glutamate 5-semialdehyde from L-glutamate
Step 2 of 2: glutamate-5-semialdehyde dehydrogenase (EC 1.2.1.41). Genes: D9757_008109 (A0A8H5H6T6)
  L-glutamate 5-semialdehyde + phosphate + NADP(+) = L-glutamyl 5-phosphate + NADPH + H(+) [RHEA:19541]

Sub-pathway: L-glutamate 5-semialdehyde from L-ornithine
Step 1 of 1: ornithine aminotransferase (EC 2.6.1.13). Genes: D9757_008145 (A0A8H5M5E4)
  a 2-oxocarboxylate + L-ornithine = L-glutamate 5-semialdehyde + an L-alpha-amino acid [RHEA:13877]

Sub-pathway: L-proline from L-glutamate 5-semialdehyde
Step 1 of 1: pyrroline-5-carboxylate reductase (EC 1.5.1.2). Genes: D9757_001975 (A0A8H5HXX8)
  L-proline + NADP(+) = (S)-1-pyrroline-5-carboxylate + NADPH + 2 H(+) [RHEA:14109]
